AGORA2 Gordonia rubripertincta NBRC 101908: Ubiquinone and other terpenoid-quinone biosynthesis
Organism: Gordonia rubripertincta NBRC 101908
14 reactions and 18 genes.
Reactions are grouped by the subsystem they have in other AGORA2 strains.

1. isochorismate synthase, EC 5.4.99.6
   chorismate <-> Isochorismate  (cytoplasm)
   Genes: 1077975.4.2102.peg
   MetaNetX MNXR3070

2. 2-succinyl-5-enolpyruvyl-6-hydroxy-3-cyclohexene-1-carboxylic-acid synthase, EC 2.2.1.9
   2-Oxoglutarate + H+ + Isochorismate -> 2-Succinyl-5-enolpyruvyl-6-hydroxy-3-cyclohexene-1-carboxylate + CO2  (cytoplasm)
   Genes: 1077975.4.3474.peg
   MetaNetX MNXR57284

3. 2-Octaprenyl-6-methoxy-benzoquinol methylase, EC 2.1.1.201
   2-Octaprenyl-6-methoxy-1,4-benzoquinol + S-Adenosyl-L-methionine -> 2-Octaprenyl-3-methyl-6-methoxy- 1,4-benzoquinol + S-Adenosyl-L-homocysteine + H+  (cytoplasm)
   Genes: 1077975.4.peg.3478
   MetaNetX MNXR69584

4. S-adenosylmethione:2-demthylmenaquinone methyltransferase (menaquinone 8)
   2-Demethylmenaquinone 8 + S-Adenosyl-L-methionine <-> S-Adenosyl-L-homocysteine + H+ + Menaquinone 8  (cytoplasm)
   Genes: 1077975.4.3478.peg
   MetaNetX MNXR68360

5. 2-heptaprenyl-1,4-naphthoquinone methyltransferase (EC 2.1.1.163), EC 2.1.1.-
   S-Adenosyl-L-methionine + Demethylphylloquinone <-> S-Adenosyl-L-homocysteine + H+ + phylloquinone  (cytoplasm)
   Genes: g.23931.CDS.3368
   MetaNetX MNXR74897

6. 2-Octaprenylphenol hydroxylase
   2-Octaprenylphenol + 0.5 O2 -> 2-Octaprenyl-6-hydroxyphenol  (cytoplasm)
   Genes: 1077975.4.peg.620
   MetaNetX MNXR3980

7. O-succinylbenzoate-CoA synthase, EC 4.2.1.-
   2-Succinyl-6-hydroxy-2,4-cyclohexadiene-1-carboxylate -> H2O + o-Succinylbenzoate  (cytoplasm)
   Genes: 1077975.4.3768.peg
   MetaNetX MNXR4945

8. o-succinylbenzoate-CoA ligase, EC 6.2.1.26
   ATP + CoA + o-Succinylbenzoate -> AMP + Diphosphate + O-Succinylbenzoyl-CoA  (cytoplasm)
   Genes: 1077975.4.542.peg
   MetaNetX MNXR4944

9. 1,4-dihydroxy-2-naphthoyl-CoA synthase
   H+ + O-Succinylbenzoyl-CoA -> 1,4-Dihydroxy-2-naphthoyl-CoA + H2O  (cytoplasm)
   Genes: 1077975.4.peg.1302 or 1077975.4.peg.1663 or 1077975.4.peg.1679 or 1077975.4.peg.3462

10. naphthoate synthase, EC 4.1.3.36
   O-Succinylbenzoyl-CoA -> CoA + 1,4-Dihydroxy-2-naphthoate  (cytoplasm)
   Genes: 1077975.4.1302.peg or 1077975.4.1663.peg or 1077975.4.1679.peg or 1077975.4.3462.peg
   MetaNetX MNXR3857

11. 1,4-dihydroxy-2-naphthoate octaprenyltransferase (EC 2.5.1.74)
   1,4-Dihydroxy-2-naphthoate + Phytyl diphosphate <-> CO2 + Demethylphylloquinone + H+ + Diphosphate  (cytoplasm)
   Genes: g.23931.CDS.168
   MetaNetX MNXR74896

12. 1,4-dihydroxy-2-naphthoate octaprenyltransferase
   1,4-Dihydroxy-2-naphthoate + all-trans-Octaprenyl diphosphate -> 2-Demethylmenaquinone 8 + CO2 + H+ + Diphosphate  (cytoplasm)
   Genes: 1077975.4.539.peg

13. 1,4-dihydroxy-2-naphthoate octaprenyltransferase, EC 2.5.1.74
   1,4-Dihydroxy-2-naphthoate + H+ + all-trans-Octaprenyl diphosphate -> 2-Demethylmenaquinol 8 + CO2 + Diphosphate  (cytoplasm)
   Genes: g.23931.CDS.168
   MetaNetX MNXR55224

14. S-adenosylmethione:2-demthylmenaquinole methyltransferase (menaquinone 8), EC 2.1.1.163
   2-Demethylmenaquinol 8 + S-Adenosyl-L-methionine -> S-Adenosyl-L-homocysteine + H+ + Menaquinol 8  (cytoplasm)
   Genes: 1077975.4.peg.3478
   MetaNetX MNXR710

Genes: 1077975.4.peg.3478, 1077975.4.3478.peg, g.23931.CDS.168, 1077975.4.539.peg, 1077975.4.peg.1302, 1077975.4.peg.1663, 1077975.4.peg.1679, 1077975.4.peg.3462, 1077975.4.2102.peg, 1077975.4.1302.peg, 1077975.4.1663.peg, 1077975.4.1679.peg, 1077975.4.3462.peg, 1077975.4.peg.620, g.23931.CDS.3368, 1077975.4.3474.peg, 1077975.4.542.peg, 1077975.4.3768.peg